Gut microbiome atlas model msp_0300: Nicotinate and nicotinamide metabolism
Organism: unclassified Prevotellaceae (metagenomic species pangenome msp_0300)
18 reactions.
The model file names no subsystems; reactions are grouped by the subsystem or pathway that their identifiers have in BiGG, VMH, KEGG or MetaCyc, so a group may be only a fragment of its pathway.

1. NAD+ phosphohydrolase, EC 3.6.1.22, 3.6.1.9
   H2O + NAD => AMP + Nicotinamide ribonucleotide  (cytosol)

2. ATP:nicotinamide-nucleotide adenylyltransferase, EC 2.7.7.1, 2.7.7.18
   ATP + Nicotinamide ribonucleotide <=> NAD + PPi  (cytosol)

3. Nicotinamide-D-ribonucleotide amidohydrolase, EC 3.5.1.42
   H2O + Nicotinamide ribonucleotide => NH3 + Nicotinate ribonucleotide  (cytosol)

4. Nicotinate D-ribonucleotide:pyrophosphate phosphoribosyltransferase, EC 2.4.2.11
   PPi + Nicotinate ribonucleotide <=> H+ + PRPP + Niacin  (cytosol)

5. Nicotinate-nucleotide:pyrophosphate phosphoribosyltransferase, EC 2.4.2.19
   CO2 + PPi + Nicotinate ribonucleotide <=> 2 H+ + PRPP + Quinolinate  (cytosol)

6. Nicotinate D-ribonucleoside:orthophosphate ribosyltransferase, EC 2.4.2.1
   Phosphate + Nicotinate D-ribonucleoside <=> Niacin + Ribose 1-phosphate  (cytosol)

7. N-Ribosylnicotinamide:orthophosphate ribosyltransferase, EC 2.4.2.1
   Phosphate + N-Ribosylnicotinamide <=> Nicotinamide + Ribose 1-phosphate  (cytosol)

8. Nicotinamide amidohydrolase, EC 3.5.1.19
   H2O + Nicotinamide => NH3 + Niacin  (cytosol)

9. ATP:nicotinamide-nucleotide adenylyltransferase, EC 2.7.7.1, 2.7.7.18
   ATP + Nicotinate ribonucleotide <=> PPi + Deamido-NAD  (cytosol)

10. Deamido-NAD+:L-glutamine amido-ligase (AMP-forming), EC 6.3.5.1
   H2O + ATP + L-Glutamine + Deamido-NAD => NAD + PPi + AMP + L-Glutamate  (cytosol)

11. Deamino-NAD+ nucleotidohydrolase, EC 3.6.1.9, 3.6.1.22
   H2O + Deamido-NAD => AMP + Nicotinate ribonucleotide  (cytosol)

12. Nicotinate D-ribonucleotide phosphohydrolase, EC 3.1.3.5
   H2O + Nicotinate ribonucleotide => Phosphate + H+ + Nicotinate D-ribonucleoside  (cytosol)

13. Nicotinamide ribonucleotide phosphohydrolase, EC 3.1.3.5
   H2O + Nicotinamide ribonucleotide => Phosphate + H+ + N-Ribosylnicotinamide  (cytosol)

14. N-Ribosylnicotinamide ribohydrolase, EC 3.2.2.1
   H2O + N-Ribosylnicotinamide => H+ + D-Ribose + Nicotinamide  (cytosol)

15. ATP:NAD+ 2'-phosphotransferase, EC 2.7.1.23
   ATP + NAD => NADP + ADP  (cytosol)

16. NADPH:NAD+ oxidoreductase (B-specific), EC 1.6.1.1, 1.6.1.2
   NAD + NADPH <=> NADH + NADP  (cytosol)

17. L-aspartate oxidase, EC 1.4.3.16
   O2 + L-Aspartate => H2O2 + H+ + Iminoaspartate  (cytosol)

18. quinolinate synthase, EC 2.5.1.72
   Glycerone-phosphate + Iminoaspartate => 2 H2O + Phosphate + H+ + Quinolinate  (cytosol)